A KEGG organism pathway
Organism: Manihot esculenta (cassava) (Eukaryotes > Plants > Eudicots > Spurge family)
Derived from the reference map by orthology, which does not show that the pathway is active here.

Reactions
* Apigenin => Luteolin. Apigenin + [Reduced NADPH---hemoprotein reductase] + Oxygen <=> Luteolin + [Oxidized NADPH---hemoprotein reductase] + H2O (R06537, EC 1.14.14.81, 1.14.14.82). Catalysed by flavonoid 3'-monooxygenase: 110617654; flavonoid 3',5'-hydroxylase: 110629198.
* Kaempferol => Quercetin. Kaempferol + [Reduced NADPH---hemoprotein reductase] + Oxygen <=> Quercetin + [Oxidized NADPH---hemoprotein reductase] + H2O (R06538, EC 1.14.14.81, 1.14.14.82). Catalysed by flavonoid 3'-monooxygenase: 110617654; flavonoid 3',5'-hydroxylase: 110629198.
* Isoquercitrin => Rutin. Isoquercitrin + UDP-L-rhamnose <=> Rutin + UDP (R04900, EC 2.4.1.159). Catalysed by flavonol-3-O-glucoside L-rhamnosyltransferase: 110629343.
* Isoquercitrin => Quercetin 3-O-beta-D-glucosyl-(1->2)-beta-D-glucoside. Isoquercitrin + UDP-glucose <=> Quercetin 3-O-beta-D-glucosyl-(1->2)-beta-D-glucoside + UDP (R06812, EC 2.4.1.239). Catalysed by flavonol-3-O-glucoside/galactoside glucosyltransferase: 110627778, 110603405.
* Quercetin => Myricetin. Quercetin + [Reduced NADPH---hemoprotein reductase] + Oxygen <=> Myricetin + [Oxidized NADPH---hemoprotein reductase] + H2O (R10258, EC 1.14.14.81). Catalysed by flavonoid 3',5'-hydroxylase: 110629198.
* Kaempferol 3-O-glucoside => Kaempferol 3-O-beta-D-glucosyl-(1->2)-beta-D-glucoside. Kaempferol 3-O-glucoside + UDP-glucose <=> Kaempferol 3-O-beta-D-glucosyl-(1->2)-beta-D-glucoside + UDP (R06804, EC 2.4.1.239). Catalysed by flavonol-3-O-glucoside/galactoside glucosyltransferase: 110627778, 110603405.
* Kaempferol 3-O-glucoside => Kaempferol-3-O-rutinoside. Kaempferol 3-O-glucoside + UDP-L-rhamnose <=> Kaempferol-3-O-rutinoside + UDP (R12046, EC 2.4.1.159). Catalysed by flavonol-3-O-glucoside L-rhamnosyltransferase: 110629343.
* Kaempferol-3-O-galactoside => Kaempferol 3-O-beta-D-glucosylgalactoside. Kaempferol-3-O-galactoside + UDP-glucose <=> Kaempferol 3-O-beta-D-glucosylgalactoside + UDP (R08128, EC 2.4.1.-). Catalysed by flavonol-3-O-glucoside/galactoside glucosyltransferase: 110627778, 110603405.

Name of this pathway: Flavone and flavonol biosynthesis - Manihot esculenta (cassava)
KEGG pathway mesc00944
Class: Metabolism > Biosynthesis of other secondary metabolites
